AMP biosynthesis via salvage pathway in Thiosulfatimonas sediminis

Class: Purine metabolism. Proteins placed by automatic annotation (unreviewed entries).

Sub-pathway: AMP from ADP
Step 1 of 1: adenylate kinase (EC 2.7.4.3). Genes: adk (THMIRHAS_23790, A0A6F8PY28)
  AMP + ATP = 2 ADP [RHEA:12973]

Sub-pathway: AMP from adenine
Step 1 of 1: adenine phosphoribosyltransferase (EC 2.4.2.7). Genes: apt (THMIRHAS_01200, A0A6F8PRT7)
  AMP + diphosphate = 5-phospho-alpha-D-ribose 1-diphosphate + adenine [RHEA:16609]
